AMP biosynthesis via de novo pathway in Niveispirillum cyanobacteriorum

Class: Purine metabolism. Proteins placed by automatic annotation (unreviewed entries).

Sub-pathway: AMP from IMP
Step 1 of 2: adenylosuccinate synthase (EC 6.3.4.4). Genes: purA (C0V82_12610, A0A2K9NDC6)
  IMP + L-aspartate + GTP = N(6)-(1,2-dicarboxyethyl)-AMP + GDP + phosphate + 2 H(+) [RHEA:15753]
Step 2 of 2: adenylosuccinate lyase (EC 4.3.2.2). Genes: C0V82_12115 (A0A2K9NCM7)
  (2S)-2-[5-amino-1-(5-phospho-beta-D-ribosyl)imidazole-4-carboxamido]succinate = 5-amino-1-(5-phospho-beta-D-ribosyl)imidazole-4-carboxamide + fumarate [RHEA:23920]
  N(6)-(1,2-dicarboxyethyl)-AMP = fumarate + AMP [RHEA:16853]
